Organism: Chenopodium quinoa
Source: MapMan bin assignment (MapMan store resource 546)

Substrate adaptor of regulatory SCF ubiquitin ligase (10):
aur62041085-ra, aur62000938-ra, aur62037846-ra, aur62019004-ra, aur62005029-ra, aur62044564-ra, aur62027846-ra, aur62014716-ra, aur62044616-ra, aur62016895-ra

Transcriptional repressor (36):
aur62016424-ra, aur62008800-ra, aur62032257-ra, aur62005881-ra, aur62043556-ra, aur62004956-ra, aur62031929-ra, aur62004952-ra, aur62016514-ra, aur62002523-ra, aur62032874-ra, aur62035414-ra, aur62033216-ra, aur62004953-ra, aur62011606-ra, aur62001003-ra, aur62002810-ra, aur62021457-ra, aur62010944-ra, aur62016420-ra, aur62011167-ra, aur62001005-ra, aur62032258-ra, aur62001004-ra, aur62031867-ra,
aur62014118-ra, aur62013318-ra, aur62001002-ra, aur62011607-ra, aur62023669-ra, aur62005398-ra, aur62004954-ra, aur62011943-ra, aur62011942-ra, aur62022214-ra, aur62025439-ra

Transcriptional co-repressor (5):
aur62000722-ra, aur62005242-ra, aur62011165-ra, aur62011475-ra, aur62013320-ra

Mediator (4):
aur62020722-ra, aur62025282-ra, aur62027988-ra, aur62028286-ra

MapMan bin: Phytohormone action > auxin > perception and signal transduction
Identifier: 11.2.2
Parent bin: Phytohormone action > auxin
Child terms with annotated genes: Phytohormone action > auxin > perception and signal transduction > substrate adaptor of regulatory SCF ubiquitin ligase (TIR1/AFB) (10); Phytohormone action > auxin > perception and signal transduction > transcriptional repressor (IAA/AUX) (36); Phytohormone action > auxin > perception and signal transduction > transcriptional co-repressor (TPL/TPR) (5); Phytohormone action > auxin > perception and signal transduction > signal mediator (ARF7/ARF19) (4)
